EMBL GEMs Flavobacterium aquatile LMG 4008: genome-scale metabolic model of Flavobacterium aquatile LMG 4008
Built automatically with CarveMe from the RefSeq genome (Machado et al. 2018, PMID 30192979).

The model has 1343 reactions, 1023 metabolites and 525 genes. Metabolites by compartment: cytosol 723, periplasm 170, extracellular space 130.
The model file names no subsystems; reactions are grouped by the subsystem or pathway that their identifiers have in BiGG, VMH, KEGG or MetaCyc, so a group may be only a fragment of its pathway.

Subsystems (reactions, genes):
- Exchange and demand reactions: 128, 0
- Cofactor and Prosthetic Group Biosynthesis: 104, 87
- Transport, Inner Membrane: 99, 23
- Cell Envelope Biosynthesis: 96, 34
- Nucleotide Salvage Pathway: 91, 46
- Glycerophospholipid metabolism: 85, 10
- Transport, Outer Membrane Porin: 67, 4
- Alternate Carbon Metabolism: 62, 49
- Membrane Lipid Metabolism: 42, 21
- Transport: 40, 15
- Transport, extracellular: 37, 11
- Murein Recycling: 31, 15
- Purine and Pyrimidine Biosynthesis: 23, 21
- Inorganic Ion Transport and Metabolism: 22, 11
- Tyrosine, Tryptophan, and Phenylalanine Metabolism: 21, 19
- Methionine Metabolism: 19, 10
- Glycolysis / Gluconeogenesis: 19, 20
- Transport, Outer Membrane: 17, 5
- Reactions with no subsystem: 16, 11
- Arginine and proline metabolism: 14, 14
- Histidine metabolism: 14, 12
- Threonine and Lysine Metabolism: 11, 11
- Folate Metabolism: 11, 7
- Lipopolysaccharide Biosynthesis / Recycling: 11, 12
- Valine, leucine, and isoleucine metabolism: 10, 6
- Cysteine Metabolism: 10, 16
- Oxidative Phosphorylation: 10, 11
- Murein Biosynthesis: 9, 6
- Citric Acid Cycle: 8, 9
- Glycine and Serine Metabolism: 8, 10
- 4 hydroxyphenylacetate catabolism: 7, 1
- Lipids: 7, 6
- Alanine and Aspartate Metabolism: 7, 9
- Amino acids and related molecules: 7, 4
- Pentose phosphate pathway: 7, 6
- Nitrogen metabolism: 6, 5
- Lysine metabolism: 6, 5
- Aromatic Compound degradation: 6, 2
- NAD Metabolism: 6, 4
- Tyrosine metabolism: 5, 4
- Galactose metabolism: 5, 3
- Amino Acid Metabolism: 5, 3
- Glutamate metabolism: 5, 5
- Anaplerotic Reactions: 5, 6
- Aromatic Compounds Degradation, B Ketoadipate pathway: 4, 2
- Lysine biosynthesis: 4, 3
- Nucleotide Metabolism: 4, 4
- Methylglyoxal Metabolism: 4, 6
- Pyrimidine metabolism: 4, 3
- Valine, leucine and isoleucine degradation: 4, 2
- Pyruvate metabolism: 3, 3
- Riboflavin metabolism: 3, 3
- Vitamins and Cofactor Biosynthesis: 3, 3
- Nucleotides and nucleic acids: 3, 3
- TCA cycle: 3, 3
- Purine metabolism: 3, 2
- Folate biosynthesis: 3, 1
- Sterol Biosynthesis: 3, 1
- Glyoxylate and dicarboxylate metabolism: 3, 2
- Glycine, serine, alanine, and threonine metabolism: 3, 2
- Fatty acid synthesis: 3, 2
- Mannan Metabolism: 3, 1
- Fatty Acid Degradation: 2, 2
- Propanoate metabolism: 2, 2
- Glycerolipid metabolism: 2, 3
- Redox Metabolism: 2, 2
- Sulfur metabolism: 2, 1
- cyanophycin metabolism: 2, 2
- Fatty Acid Metabolism: 2, 0
- Polyprenyl Metabolism: 2, 1
- Energy Metabolism: 2, 1
- Carbohydrates and related molecules: 2, 1
- Central Metabolism: 2, 5
- Glucan Metabolism: 2, 1
- Biomass and maintenance functions: 2, 3
- Gluconeogenesis: 2, 1
- Respiration: 2, 2
- Ubiquinone and other terpenoid-quinone biosynthesis: 1, 1
- Benzoate degradation: 1, 1
- Urea cycle and metabolism of amino groups: 1, 1
- Nucleotides: 1, 1
- IMP Biosynthesis: 1, 2
- Tryptophan metabolism: 1, 1
- Starch metabolism: 1, 1
- Phenylalanine, tyrosine and tryptophan biosynthesis: 1, 2
- UTP/CTP de novo Synthesis: 1, 1
- Phenylacetyl-CoA pathway: 1, 3
- Fatty acid activation: 1, 1
- Membrane Metabolism: 1, 0
- Glycogen Metabolism: 1, 1
- Other Amino Acid Metabolism: 1, 1
- Butanoate metabolism: 1, 3
- Terpenoid backbone biosynthesis: 1, 1
- Fatty acid elongation: 1, 2
- Laminarine Metabolism: 1, 1
- 1 2 Propanediol Catabolism: 1, 0
- Starch and sucrose metabolism: 1, 1
- Respiratory chain: 1, 1
- Other: 1, 0
- Nitrite metabolism: 1, 1
- Glutathione metabolism: 1, 0
- Photorespiration/Glyoxylate Degredation: 1, 1
- Phenylalanine metabolism: 1, 0
- Vitamin B6 metabolism: 1, 1
- Pyridoxine Metabolism: 1, 1
- Oxidoreduction of electron transfer metabolites: 1, 0
- Lipopolysaccharide biosynthesis: 1, 1
- Cofactor and Prosthetic Group Metabolism: 1, 3
- Aminosugar metabolism: 1, 2
- UREA CYCLE: 1, 0
- Aromatic Compounds Degradation, Toluene Pathway: 1, 0

Biomass reaction Biomass reaction: 0.000215957 10-Formyltetrahydrofolate + 0.497466 L-Alanine + 0.000215957 S-Adenosyl-L-methionine + 0.286451 L-Arginine + 0.233442 L-Asparagine + 0.233442 L-Aspartate + 52.4155 ATP + 0.00504062 Calcium + 0.00504062 Chloride + 0.000557809 Coenzyme A + 9.68419e-05 Co2+ + 0.129292 CTP + 0.000686609 Cu2+ + 0.0886878 L-Cysteine + 0.0253397 DATP + 0.0261638 DCTP + 0.0261638 DGTP + 0.0253397 DTTP + 0.000215957 Flavin adenine dinucleotide oxidized + 0.00650293 Fe2+ + 0.00756142 Fe3+ + 0.254849 L-Glutamine + 0.254849 L-Glutamate + 0.59329 Glycine + 0.208303 GTP + 47.0666 H2O + 0.0917461 L-Histidine + 0.281354 L-Isoleucine + 0.189029 Potassium + 0.436303 L-Leucine + 0.332324 L-Lysine + 0.148832 L-Methionine + 0.00840103 Magnesium + 0.000215957 5,10-Methylenetetrahydrofolate + 0.000669178 Mn2+ + 9.68419e-05 Menaquinol 8 + 0.00177318 Nicotinamide adenine dinucleotide + 0.000432883 Nicotinamide adenine dinucleotide phosphate + 0.179414 L-Phenylalanine + 0.214074 L-Proline + 0.000215957 Pyridoxal 5'-phosphate + 0.000215957 Riboflavin + 0.208977 L-Serine + 0.004201 Sulfate + 0.000215957 5,6,7,8-Tetrahydrofolate + 0.000215957 Thiamine diphosphate + 0.245675 L-Threonine + 0.0550478 L-Tryptophan + 0.133541 L-Tyrosine + 0.0968419 Undecaprenyl-diphospho-N-acetylmuramoyl-(N-acetylglucosamine)-L-ala-D-glu-meso-2,6-diaminopimeloyl-D-ala-D-ala + 0.139553 UTP + 0.409798 L-Valine + 0.000330231 Zinc => 52.2462 ADP + 52.2462 H+ + 52.242 Phosphate + 0.749462 Diphosphate